Polypeptide chain elongation in Gottschalkia acidurici 9a

Class: Protein biosynthesis. Proteins placed by automatic annotation (unreviewed entries).

Other members. Genes: efp (Curi_c13700, K0B0E4)
